Polypeptide chain elongation in Bifidobacterium minimum

Class: Protein biosynthesis. Proteins placed by automatic annotation (unreviewed entries).

Other members. Genes: efp (BMIN_0339, A0A087BN44)
